Organism: Triticum dicoccoides
Source: MapMan bin assignment (PLAZA 5.0)

Genes assigned to this bin (2):
- LOC119285331 (structural maintenance of chromosomes protein 4-like)
- LOC119348831 (structural maintenance of chromosomes protein 4-like)

MapMan bin: Cell cycle organisation > mitosis and meiosis > chromatin condensation > condensin I/II complex > component CAP-C/SMC4
Identifier: 13.3.1.1.1
Parent bin: Cell cycle organisation > mitosis and meiosis > chromatin condensation > condensin I/II complex
